Pathway: Fatty acid biosynthesis - Yersinia hibernica CFS1934
KEGG pathway yhi00061
Organism: Yersinia hibernica CFS1934 (Prokaryotes > Bacteria > Enterobacteria > Yersinia)
Genes are placed on KEGG's reference pathway by orthology. The organism may not use every step.
Class: Metabolism > Lipid metabolism

Fatty acid biosynthesis, elongation (module M00083, complete in this genome)
1) Acetyl-[acyl-carrier protein] + Malonyl-[acyl-carrier protein] => Acetoacetyl-[acp]. Acetyl-[acyl-carrier protein] + Malonyl-[acyl-carrier protein] <=> Acetoacetyl-[acp] + CO2 + Acyl-carrier protein (R04355, EC 2.3.1.179, 2.3.1.41). Catalysed by 3-oxoacyl-[acyl-carrier-protein] synthase I: D5F51_04945; 3-oxoacyl-[acyl-carrier-protein] synthase II: fabF (D5F51_06220), D5F51_06510, D5F51_15060.
2) Acetoacetyl-[acp] <=> (3R)-3-Hydroxybutanoyl-[acyl-carrier protein]. (3R)-3-Hydroxybutanoyl-[acyl-carrier protein] + NADP+ <=> Acetoacetyl-[acp] + NADPH + H+ (R04533, EC 1.1.1.100). Catalysed by 3-oxoacyl-[acyl-carrier protein] reductase: D5F51_08540, fabG (D5F51_06500), D5F51_15045.
3) (3R)-3-Hydroxybutanoyl-[acyl-carrier protein] <=> But-2-enoyl-[acyl-carrier protein]. (3R)-3-Hydroxybutanoyl-[acyl-carrier protein] <=> But-2-enoyl-[acyl-carrier protein] + H2O (R04428, EC 4.2.1.59). Catalysed by 3-hydroxyacyl-[acyl-carrier protein] dehydratase / trans-2-decenoyl-[acyl-carrier protein] isomerase: D5F51_06230; 3-hydroxyacyl-[acyl-carrier-protein] dehydratase: fabZ (D5F51_17150).
4) But-2-enoyl-[acyl-carrier protein] <=> Butyryl-[acp]. Butyryl-[acp] + NAD+ <=> But-2-enoyl-[acyl-carrier protein] + NADH + H+ (R04429, EC 1.3.1.9). Catalysed by enoyl-[acyl-carrier protein] reductase / trans-2-enoyl-CoA reductase (NAD+): D5F51_22120.
5) Butyryl-[acp] + Malonyl-[acyl-carrier protein] => 3-Oxohexanoyl-[acp]. Butyryl-[acp] + Malonyl-[acyl-carrier protein] <=> 3-Oxohexanoyl-[acp] + CO2 + Acyl-carrier protein (R04952, EC 2.3.1.179, 2.3.1.41). Catalysed by 3-oxoacyl-[acyl-carrier-protein] synthase I: D5F51_04945; 3-oxoacyl-[acyl-carrier-protein] synthase II: fabF, D5F51_06510, D5F51_15060.
6) 3-Oxohexanoyl-[acp] <=> (3R)-3-Hydroxyhexanoyl-[acyl-carrier protein]. (3R)-3-Hydroxyhexanoyl-[acyl-carrier protein] + NADP+ <=> 3-Oxohexanoyl-[acp] + NADPH + H+ (R04953, EC 1.1.1.100). Catalysed by 3-oxoacyl-[acyl-carrier protein] reductase: D5F51_08540, fabG, D5F51_15045.
7) (3R)-3-Hydroxyhexanoyl-[acyl-carrier protein] <=> trans-Hex-2-enoyl-[acp]. (3R)-3-Hydroxyhexanoyl-[acyl-carrier protein] <=> trans-Hex-2-enoyl-[acp] + H2O (R04954, EC 4.2.1.59). Catalysed by 3-hydroxyacyl-[acyl-carrier protein] dehydratase / trans-2-decenoyl-[acyl-carrier protein] isomerase: D5F51_06230; 3-hydroxyacyl-[acyl-carrier-protein] dehydratase: fabZ.
8) trans-Hex-2-enoyl-[acp] <=> Hexanoyl-[acp]. Hexanoyl-[acp] + NAD+ <=> trans-Hex-2-enoyl-[acp] + NADH + H+ (R04955, EC 1.3.1.9). Catalysed by enoyl-[acyl-carrier protein] reductase / trans-2-enoyl-CoA reductase (NAD+): D5F51_22120.
9) Hexanoyl-[acp] + Malonyl-[acyl-carrier protein] => 3-Oxooctanoyl-[acp]. Hexanoyl-[acp] + Malonyl-[acyl-carrier protein] <=> 3-Oxooctanoyl-[acp] + CO2 + Acyl-carrier protein (R04957, EC 2.3.1.179, 2.3.1.41). Catalysed by 3-oxoacyl-[acyl-carrier-protein] synthase I: D5F51_04945; 3-oxoacyl-[acyl-carrier-protein] synthase II: fabF, D5F51_06510, D5F51_15060.
10) 3-Oxooctanoyl-[acp] <=> (3R)-3-Hydroxyoctanoyl-[acyl-carrier protein]. (3R)-3-Hydroxyoctanoyl-[acyl-carrier protein] + NADP+ <=> 3-Oxooctanoyl-[acp] + NADPH + H+ (R04536, EC 1.1.1.100). Catalysed by 3-oxoacyl-[acyl-carrier protein] reductase: D5F51_08540, fabG, D5F51_15045.
11) (3R)-3-Hydroxyoctanoyl-[acyl-carrier protein] <=> trans-Oct-2-enoyl-[acp]. (3R)-3-Hydroxyoctanoyl-[acyl-carrier protein] <=> trans-Oct-2-enoyl-[acp] + H2O (R04537, EC 4.2.1.59). Catalysed by 3-hydroxyacyl-[acyl-carrier protein] dehydratase / trans-2-decenoyl-[acyl-carrier protein] isomerase: D5F51_06230; 3-hydroxyacyl-[acyl-carrier-protein] dehydratase: fabZ.
12) trans-Oct-2-enoyl-[acp] <=> Octanoyl-[acp]. Octanoyl-[acp] + NAD+ <=> trans-Oct-2-enoyl-[acp] + NADH + H+ (R04958, EC 1.3.1.9). Catalysed by enoyl-[acyl-carrier protein] reductase / trans-2-enoyl-CoA reductase (NAD+): D5F51_22120.
13) Octanoyl-[acp] + Malonyl-[acyl-carrier protein] => 3-Oxodecanoyl-[acp]. Octanoyl-[acp] + Malonyl-[acyl-carrier protein] <=> 3-Oxodecanoyl-[acp] + CO2 + Acyl-carrier protein (R04960, EC 2.3.1.179, 2.3.1.41). Catalysed by 3-oxoacyl-[acyl-carrier-protein] synthase I: D5F51_04945; 3-oxoacyl-[acyl-carrier-protein] synthase II: fabF, D5F51_06510, D5F51_15060.
14) 3-Oxodecanoyl-[acp] <=> (3R)-3-Hydroxydecanoyl-[acyl-carrier protein]. (3R)-3-Hydroxydecanoyl-[acyl-carrier protein] + NADP+ <=> 3-Oxodecanoyl-[acp] + NADPH (R04534, EC 1.1.1.100). Catalysed by 3-oxoacyl-[acyl-carrier protein] reductase: D5F51_08540, fabG, D5F51_15045.
15) (3R)-3-Hydroxydecanoyl-[acyl-carrier protein] <=> trans-Dec-2-enoyl-[acp]. (3R)-3-Hydroxydecanoyl-[acyl-carrier protein] <=> trans-Dec-2-enoyl-[acp] + H2O (R04535, EC 4.2.1.59). Catalysed by 3-hydroxyacyl-[acyl-carrier protein] dehydratase / trans-2-decenoyl-[acyl-carrier protein] isomerase: D5F51_06230; 3-hydroxyacyl-[acyl-carrier-protein] dehydratase: fabZ.
16) trans-Dec-2-enoyl-[acp] <=> Decanoyl-[acp]. Decanoyl-[acp] + NAD+ <=> trans-Dec-2-enoyl-[acp] + NADH + H+ (R04961, EC 1.3.1.9). Catalysed by enoyl-[acyl-carrier protein] reductase / trans-2-enoyl-CoA reductase (NAD+): D5F51_22120.
17) Decanoyl-[acp] + Malonyl-[acyl-carrier protein] => 3-Oxododecanoyl-[acp]. Decanoyl-[acp] + Malonyl-[acyl-carrier protein] <=> 3-Oxododecanoyl-[acp] + CO2 + Acyl-carrier protein (R04963, EC 2.3.1.179, 2.3.1.41). Catalysed by 3-oxoacyl-[acyl-carrier-protein] synthase I: D5F51_04945; 3-oxoacyl-[acyl-carrier-protein] synthase II: fabF, D5F51_06510, D5F51_15060.
18) 3-Oxododecanoyl-[acp] <=> (3R)-3-Hydroxydodecanoyl-[acyl-carrier protein]. (3R)-3-Hydroxydodecanoyl-[acyl-carrier protein] + NADP+ <=> 3-Oxododecanoyl-[acp] + NADPH + H+ (R04964, EC 1.1.1.100). Catalysed by 3-oxoacyl-[acyl-carrier protein] reductase: D5F51_08540, fabG, D5F51_15045.
19) (3R)-3-Hydroxydodecanoyl-[acyl-carrier protein] <=> trans-Dodec-2-enoyl-[acp]. (3R)-3-Hydroxydodecanoyl-[acyl-carrier protein] <=> trans-Dodec-2-enoyl-[acp] + H2O (R04965, EC 4.2.1.59). Catalysed by 3-hydroxyacyl-[acyl-carrier protein] dehydratase / trans-2-decenoyl-[acyl-carrier protein] isomerase: D5F51_06230; 3-hydroxyacyl-[acyl-carrier-protein] dehydratase: fabZ.
20) trans-Dodec-2-enoyl-[acp] <=> Dodecanoyl-[acyl-carrier protein]. Dodecanoyl-[acyl-carrier protein] + NAD+ <=> trans-Dodec-2-enoyl-[acp] + NADH + H+ (R04724, EC 1.3.1.9). Catalysed by enoyl-[acyl-carrier protein] reductase / trans-2-enoyl-CoA reductase (NAD+): D5F51_22120.
21) Dodecanoyl-[acyl-carrier protein] + Malonyl-[acyl-carrier protein] => 3-Oxotetradecanoyl-[acp]. Dodecanoyl-[acyl-carrier protein] + Malonyl-[acyl-carrier protein] <=> 3-Oxotetradecanoyl-[acp] + CO2 + Acyl-carrier protein (R04726, EC 2.3.1.179, 2.3.1.41). Catalysed by 3-oxoacyl-[acyl-carrier-protein] synthase I: D5F51_04945; 3-oxoacyl-[acyl-carrier-protein] synthase II: fabF, D5F51_06510, D5F51_15060.
22) 3-Oxotetradecanoyl-[acp] <=> (3R)-3-Hydroxytetradecanoyl-[acyl-carrier protein]. (3R)-3-Hydroxytetradecanoyl-[acyl-carrier protein] + NADP+ <=> 3-Oxotetradecanoyl-[acp] + NADPH + H+ (R04566, EC 1.1.1.100). Catalysed by 3-oxoacyl-[acyl-carrier protein] reductase: D5F51_08540, fabG, D5F51_15045.
23) (3R)-3-Hydroxytetradecanoyl-[acyl-carrier protein] <=> trans-Tetradec-2-enoyl-[acp]. (3R)-3-Hydroxytetradecanoyl-[acyl-carrier protein] <=> trans-Tetradec-2-enoyl-[acp] + H2O (R04568, EC 4.2.1.59). Catalysed by 3-hydroxyacyl-[acyl-carrier protein] dehydratase / trans-2-decenoyl-[acyl-carrier protein] isomerase: D5F51_06230; 3-hydroxyacyl-[acyl-carrier-protein] dehydratase: fabZ.
24) trans-Tetradec-2-enoyl-[acp] <=> Tetradecanoyl-[acp]. Tetradecanoyl-[acp] + NAD+ <=> trans-Tetradec-2-enoyl-[acp] + NADH + H+ (R04966, EC 1.3.1.9). Catalysed by enoyl-[acyl-carrier protein] reductase / trans-2-enoyl-CoA reductase (NAD+): D5F51_22120.
25) Tetradecanoyl-[acp] + Malonyl-[acyl-carrier protein] => 3-Oxohexadecanoyl-[acp]. Tetradecanoyl-[acp] + Malonyl-[acyl-carrier protein] <=> 3-Oxohexadecanoyl-[acp] + CO2 + Acyl-carrier protein (R04968, EC 2.3.1.179, 2.3.1.41). Catalysed by 3-oxoacyl-[acyl-carrier-protein] synthase I: D5F51_04945; 3-oxoacyl-[acyl-carrier-protein] synthase II: fabF, D5F51_06510, D5F51_15060.
26) 3-Oxohexadecanoyl-[acp] <=> (3R)-3-Hydroxypalmitoyl-[acyl-carrier protein]. (3R)-3-Hydroxypalmitoyl-[acyl-carrier protein] + NADP+ <=> 3-Oxohexadecanoyl-[acp] + NADPH + H+ (R04543, EC 1.1.1.100). Catalysed by 3-oxoacyl-[acyl-carrier protein] reductase: D5F51_08540, fabG, D5F51_15045.
27) (3R)-3-Hydroxypalmitoyl-[acyl-carrier protein] <=> trans-Hexadec-2-enoyl-[acp]. (3R)-3-Hydroxypalmitoyl-[acyl-carrier protein] <=> trans-Hexadec-2-enoyl-[acp] + H2O (R04544, EC 4.2.1.59). Catalysed by 3-hydroxyacyl-[acyl-carrier protein] dehydratase / trans-2-decenoyl-[acyl-carrier protein] isomerase: D5F51_06230; 3-hydroxyacyl-[acyl-carrier-protein] dehydratase: fabZ.
28) trans-Hexadec-2-enoyl-[acp] <=> Hexadecanoyl-[acp]. Hexadecanoyl-[acp] + NAD+ <=> trans-Hexadec-2-enoyl-[acp] + NADH + H+ (R04969, EC 1.3.1.9). Catalysed by enoyl-[acyl-carrier protein] reductase / trans-2-enoyl-CoA reductase (NAD+): D5F51_22120.

Fatty acid biosynthesis, initiation (module M00082, complete in this genome)
1) Acetyl-CoA <=> Malonyl-CoA. ATP + Acetyl-CoA + HCO3- <=> ADP + Orthophosphate + Malonyl-CoA (R00742, EC 6.4.1.2). Catalysed by acetyl-CoA carboxylase, biotin carboxylase subunit: accC (D5F51_20215); acetyl-CoA carboxylase carboxyl transferase subunit alpha: accA (D5F51_17125); acetyl-CoA carboxylase carboxyl transferase subunit beta: accD (D5F51_05065); acetyl-CoA carboxylase biotin carboxyl carrier protein: D5F51_20210.
2) Malonyl-CoA => Malonyl-[acyl-carrier protein]. Malonyl-CoA + Acyl-carrier protein <=> CoA + Malonyl-[acyl-carrier protein] (R01626, EC 2.3.1.39). Catalysed by [acyl-carrier-protein] S-malonyltransferase: fabD (D5F51_06495).
3) From the substrate of step 1: Acetyl-CoA => Acetyl-[acyl-carrier protein]. Reaction R01624. No gene is listed for this step.
4) Acetyl-[acyl-carrier protein] + Malonyl-[acyl-carrier protein] => Acetoacetyl-[acp]. Reaction R04355 (D5F51_04945, fabF, D5F51_06510, D5F51_15060), as in step 1 of module M00083.
- Alternative to steps 3-4: Acetyl-CoA + Malonyl-[acyl-carrier protein] => Acetoacetyl-[acp]. Acetyl-CoA + Malonyl-[acyl-carrier protein] <=> Acetoacetyl-[acp] + CoA + CO2 (R10707, EC 2.3.1.180). Catalysed by 3-oxoacyl-[acyl-carrier-protein] synthase III: D5F51_06490.

Further reactions
- Hexadecanoic acid => Palmitoyl-CoA. ATP + Hexadecanoic acid + CoA <=> AMP + Palmitoyl-CoA + Diphosphate (R01280, EC 6.2.1.3). Catalysed by long-chain-fatty-acid---CoA ligase: fadD (D5F51_09590), D5F51_03880.
- Acyl-[acyl-carrier protein] + Malonyl-[acyl-carrier protein] => 3-Oxoacyl-[acyl-carrier protein]. Acyl-[acyl-carrier protein] + Malonyl-[acyl-carrier protein] <=> 3-Oxoacyl-[acyl-carrier protein] + CO2 + Acyl-carrier protein (R02768, EC 2.3.1.179, 2.3.1.41). Catalysed by 3-oxoacyl-[acyl-carrier-protein] synthase I: D5F51_04945; 3-oxoacyl-[acyl-carrier-protein] synthase II: fabF, D5F51_06510, D5F51_15060.
- 3-Oxoacyl-[acyl-carrier protein] <=> (3R)-3-Hydroxyacyl-[acyl-carrier protein]. (3R)-3-Hydroxyacyl-[acyl-carrier protein] + NADP+ <=> 3-Oxoacyl-[acyl-carrier protein] + NADPH + H+ (R02767, EC 1.1.1.100). Catalysed by 3-oxoacyl-[acyl-carrier protein] reductase: D5F51_08540, fabG, D5F51_15045.
- (3R)-3-Hydroxyacyl-[acyl-carrier protein] <=> trans-2,3-Dehydroacyl-[acyl-carrier protein]. (3R)-3-Hydroxyacyl-[acyl-carrier protein] <=> trans-2,3-Dehydroacyl-[acyl-carrier protein] + H2O (R10208, EC 4.2.1.59). Catalysed by 3-hydroxyacyl-[acyl-carrier protein] dehydratase / trans-2-decenoyl-[acyl-carrier protein] isomerase: D5F51_06230; 3-hydroxyacyl-[acyl-carrier-protein] dehydratase: fabZ.
- trans-2,3-Dehydroacyl-[acyl-carrier protein] <=> Acyl-[acyl-carrier protein]. Acyl-[acyl-carrier protein] + NAD+ <=> trans-2,3-Dehydroacyl-[acyl-carrier protein] + NADH + H+ (R01403, EC 1.3.1.9). Catalysed by enoyl-[acyl-carrier protein] reductase / trans-2-enoyl-CoA reductase (NAD+): D5F51_22120.
- Hexadecanoyl-[acp] + Malonyl-[acyl-carrier protein] => 3-Oxostearoyl-[acp]. Hexadecanoyl-[acp] + Malonyl-[acyl-carrier protein] <=> 3-Oxostearoyl-[acp] + Acyl-carrier protein + CO2 (R07762, EC 2.3.1.179, 2.3.1.41). Catalysed by 3-oxoacyl-[acyl-carrier-protein] synthase I: D5F51_04945; 3-oxoacyl-[acyl-carrier-protein] synthase II: fabF, D5F51_06510, D5F51_15060.
- 3-Oxostearoyl-[acp] <=> (3R)-3-Hydroxyoctadecanoyl-[acyl-carrier protein]. 3-Oxostearoyl-[acp] + NADPH + H+ <=> (3R)-3-Hydroxyoctadecanoyl-[acyl-carrier protein] + NADP+ (R07763, EC 1.1.1.100). Catalysed by 3-oxoacyl-[acyl-carrier protein] reductase: D5F51_08540, fabG, D5F51_15045.
- (3R)-3-Hydroxyoctadecanoyl-[acyl-carrier protein] <=> (2E)-Octadecenoyl-[acp]. (3R)-3-Hydroxyoctadecanoyl-[acyl-carrier protein] <=> (2E)-Octadecenoyl-[acp] + H2O (R07764, EC 2.3.1.-, 4.2.1.-). Catalysed by 3-hydroxyacyl-[acyl-carrier-protein] dehydratase: fabZ.
- trans-Dec-2-enoyl-[acp] <=> cis-Dec-3-enoyl-[acp] (R07639, EC 5.3.3.14). Catalysed by 3-hydroxyacyl-[acyl-carrier protein] dehydratase / trans-2-decenoyl-[acyl-carrier protein] isomerase: D5F51_06230.
- Long-chain fatty acid => Long-chain acyl-CoA. ATP + Long-chain fatty acid + CoA <=> AMP + Diphosphate + Long-chain acyl-CoA (R00390, EC 6.2.1.3). Catalysed by long-chain-fatty-acid---CoA ligase: fadD, D5F51_03880.

Other genes on the map
- D5F51_06505: acyl carrier protein [K02078]
- D5F51_13175: acyl carrier protein [K02078]
- D5F51_18610: acyl carrier protein [K02078]
- D5F51_15050: acyl carrier protein [K02078]

Modules complete in this genome
- beta-Oxidation, acyl-CoA synthesis (M00086)
- Fatty acid biosynthesis, initiation (M00082)
- Fatty acid biosynthesis, elongation (M00083)
